5-phospho-alpha-D-ribose 1-diphosphate biosynthesis in Mycolicibacterium arabiense

Class: Metabolic intermediate biosynthesis. Proteins placed by automatic annotation (unreviewed entries).

Sub-pathway: 5-phospho-alpha-D-ribose 1-diphosphate from D-ribose 5-phosphate (route I)
Step 1 of 1: ribose-phosphate diphosphokinase (EC 2.7.6.1). Genes: prs (MARA_52740, A0A7I7S678)
  D-ribose 5-phosphate + ATP = 5-phospho-alpha-D-ribose 1-diphosphate + AMP + H(+) [RHEA:15609]
